Organism: Sulfuricurvum kujiense DSM 16994. Proteins placed by automatic annotation (unreviewed entries).

Other members. Genes: Sulku_1297 (E4TY40), Sulku_1510 (E4TZR5)

Pathway: Fe-Mo cofactor biosynthesis (cofactor biosynthesis) in Sulfuricurvum kujiense DSM 16994.
